# Methane metabolism - Nitrosococcus halophilus
KEGG pathway nhl00680
Organism: Nitrosococcus halophilus (Prokaryotes > Bacteria > other Gammaproteobacteria > Nitrosococcus)
Derived from the reference map by orthology, which does not show that the pathway is active here.
Class: Metabolism > Energy metabolism

Serine biosynthesis, glycerate-3P => serine (module M00020, complete in this genome)
1) 3-Phospho-D-glycerate => 3-Phosphonooxypyruvate. 3-Phospho-D-glycerate + NAD+ <=> 3-Phosphonooxypyruvate + NADH + H+ (R01513, EC 1.1.1.95). Catalysed by D-3-phosphoglycerate dehydrogenase / 2-oxoglutarate reductase: Nhal_2630.
2) 3-Phosphonooxypyruvate => O-Phospho-L-serine. O-Phospho-L-serine + 2-Oxoglutarate <=> 3-Phosphonooxypyruvate + L-Glutamate (R04173, EC 2.6.1.52). Catalysed by phosphoserine aminotransferase: Nhal_2629.
3) O-Phospho-L-serine => L-Serine. O-Phospho-L-serine + H2O <=> L-Serine + Orthophosphate (R00582, EC 3.1.3.3). Catalysed by phosphoserine phosphatase: Nhal_0674.

Methane oxidation, methanotroph, methane => formaldehyde (module M00174, complete in this genome)
1) Methane => Methanol. Methane + Hydroquinone + Oxygen <=> Methanol + Quinone + H2O (R09518, EC 1.14.18.3). Catalysed by methane monooxygenase subunit A: Nhal_0676; methane/ammonia monooxygenase subunit B: Nhal_0677; methane/ammonia monooxygenase subunit C: Nhal_0675.
2) Methanol => Formaldehyde. Methanol + 2 Ferricytochrome cL <=> Formaldehyde + 2 Ferrocytochrome cL + 2 H+ (R01146, EC 1.1.2.10). Catalysed by lanthanide-dependent methanol dehydrogenase: Nhal_3866.

Formaldehyde assimilation, serine pathway (module M00346, partly present)
1) Glycine => L-Serine. 5,10-Methylenetetrahydrofolate + Glycine + H2O <=> Tetrahydrofolate + L-Serine (R00945, EC 2.1.2.1). Catalysed by glycine hydroxymethyltransferase: Nhal_2809.
2) L-Serine => Hydroxypyruvate. L-Serine + Glyoxylate <=> Hydroxypyruvate + Glycine (R00588, EC 2.6.1.45). Catalysed by alanine-glyoxylate transaminase / serine-glyoxylate transaminase / serine-pyruvate transaminase: Nhal_2764.
3) Hydroxypyruvate => D-Glycerate. D-Glycerate + NAD+ <=> Hydroxypyruvate + NADH + H+ (R01388, EC 1.1.1.29). Catalysed by glycerate dehydrogenase: Nhal_2802.
4) D-Glycerate => 2-Phospho-D-glycerate. Reaction R08572. No gene is listed for this step.
5) 2-Phospho-D-glycerate <=> Phosphoenolpyruvate. 2-Phospho-D-glycerate <=> Phosphoenolpyruvate + H2O (R00658, EC 4.2.1.11). Catalysed by enolase 1/2/3: Nhal_2679.
6) Phosphoenolpyruvate => Oxaloacetate. Orthophosphate + Oxaloacetate <=> H2O + Phosphoenolpyruvate + CO2 (R00345, EC 4.1.1.31). Catalysed by phosphoenolpyruvate carboxylase: Nhal_2213, Nhal_2483.
7) Oxaloacetate => (S)-Malate. (S)-Malate + NAD+ <=> Oxaloacetate + NADH + H+ (R00342, EC 1.1.1.37). Catalysed by malate dehydrogenase: Nhal_0324.
8) (S)-Malate => L-Malyl-CoA. Reaction R01256. No gene is listed for this step.
9) L-Malyl-CoA => Glyoxylate. Reaction R00473. No gene is listed for this step.
10) Glyoxylate => Glycine. Reaction R00588 (Nhal_2764), as in step 2 of module M00346.

Methanofuran biosynthesis (module M00935, partly present)
1) D-Glyceraldehyde 3-phosphate => (5-Formylfuran-3-yl)methyl phosphate. (5-Formylfuran-3-yl)methyl phosphate + Orthophosphate + 2 H2O <=> 2 D-Glyceraldehyde 3-phosphate (R10935, EC 4.2.3.153). Catalysed by (5-formylfuran-3-yl)methyl phosphate synthase: Nhal_0008.
2) (5-Formylfuran-3-yl)methyl phosphate => [5-(Aminomethyl)furan-3-yl]methyl phosphate. Reaction R11038. No gene is listed for this step.
3) [5-(Aminomethyl)furan-3-yl]methyl phosphate => [5-(Aminomethyl)furan-3-yl]methyl diphosphate. [5-(Aminomethyl)furan-3-yl]methyl phosphate + ATP <=> [5-(Aminomethyl)furan-3-yl]methyl diphosphate + ADP (R11039, EC 2.7.4.31). Catalysed by 5-(aminomethyl)-3-furanmethanol phosphate kinase: Nhal_3884.
4) New starting compound: L-Tyrosine => Tyramine. Reaction R00736. No gene is listed for this step.
5) Tyramine => gamma-Glutamyltyramine. ATP + Tyramine + L-Glutamate <=> ADP + Orthophosphate + gamma-Glutamyltyramine (R10902, EC 6.3.4.24). Catalysed by tyramine---L-glutamate ligase: Nhal_3881.
6) [5-(Aminomethyl)furan-3-yl]methyl diphosphate + gamma-Glutamyltyramine => (4-{4-[2-(gamma-L-Glutamylamino)ethyl]phenoxymethyl}furan-2-yl)methanamine. [5-(Aminomethyl)furan-3-yl]methyl diphosphate + gamma-Glutamyltyramine <=> (4-{4-[2-(gamma-L-Glutamylamino)ethyl]phenoxymethyl}furan-2-yl)methanamine + Diphosphate (R11040, EC 2.5.1.131). Catalysed by (4-(4-[2-(gamma-L-glutamylamino)ethyl]phenoxymethyl)furan-2-yl)methanamine synthase: Nhal_3882.

Formaldehyde assimilation, xylulose monophosphate pathway (module M00344, partly present)
1) Formaldehyde => Glycerone. Reaction R01440. No gene is listed for this step.
2) Glycerone => Glycerone phosphate. Reaction R01011. No gene is listed for this step.
3) Glycerone phosphate <=> D-Fructose 1,6-bisphosphate. D-Fructose 1,6-bisphosphate <=> Glycerone phosphate + D-Glyceraldehyde 3-phosphate (R01068, EC 4.1.2.13). Catalysed by fructose-bisphosphate aldolase, class II: Nhal_3446; fructose-bisphosphate aldolase, class I: Nhal_1350.
4) D-Fructose 1,6-bisphosphate => D-Fructose 6-phosphate. D-Fructose 1,6-bisphosphate + H2O <=> D-Fructose 6-phosphate + Orthophosphate (R00762, EC 3.1.3.11). Catalysed by fructose-1,6-bisphosphatase I: Nhal_0011.

Further reactions
CO2 => Formylmethanofuran. Formylmethanofuran + 2 Oxidized ferredoxin + H2O <=> Methanofuran + 2 Reduced ferredoxin + CO2 + 2 H+ (R03015, EC 1.2.7.12). Catalysed by formylmethanofuran dehydrogenase subunit A: Nhal_0014; formylmethanofuran dehydrogenase subunit B: Nhal_0015; formylmethanofuran dehydrogenase subunit C: Nhal_0012.
Formylmethanofuran => 5-Formyl-5,6,7,8-tetrahydromethanopterin. Formylmethanofuran + 5,6,7,8-Tetrahydromethanopterin <=> Methanofuran + 5-Formyl-5,6,7,8-tetrahydromethanopterin (R03390, EC 2.3.1.101). Catalysed by formylmethanofuran--tetrahydromethanopterin N-formyltransferase: Nhal_0013.
5-Formyl-5,6,7,8-tetrahydromethanopterin <=> 5,10-Methenyltetrahydromethanopterin. 5,10-Methenyltetrahydromethanopterin + H2O <=> 5-Formyl-5,6,7,8-tetrahydromethanopterin + H+ (R03464, EC 3.5.4.27). Catalysed by methenyltetrahydromethanopterin cyclohydrolase: Nhal_3876.
Acetate <=> Acetyl phosphate. ATP + Acetate <=> ADP + Acetyl phosphate (R00315, EC 2.7.2.1). Catalysed by acetate kinase: Nhal_3094.
Acetate <=> Acetyl-CoA. ATP + Acetate + CoA <=> AMP + Diphosphate + Acetyl-CoA (R00235, EC 6.2.1.1). Catalysed by acetyl-CoA synthetase: Nhal_2695.
(2R)-3-Sulfolactate => 3-Sulfopyruvate. (2R)-3-Sulfolactate + NAD+ <=> 3-Sulfopyruvate + NADH + H+ (R07136, EC 1.1.1.37). Catalysed by malate dehydrogenase: Nhal_0324.
D-Fructose 6-phosphate => D-Fructose 1,6-bisphosphate. ATP + D-Fructose 6-phosphate <=> ADP + D-Fructose 1,6-bisphosphate (R00756, EC 2.7.1.11). Catalysed by 6-phosphofructokinase 2: Nhal_1578; ATP-dependent phosphofructokinase / diphosphate-dependent phosphofructokinase: Nhal_0506.
L-Serine => 5,10-Methylenetetrahydromethanopterin. L-Serine + 5,6,7,8-Tetrahydromethanopterin <=> 5,10-Methylenetetrahydromethanopterin + Glycine + H2O (R09099, EC 2.1.2.1). Catalysed by glycine hydroxymethyltransferase: Nhal_2809.
5,10-Methylenetetrahydromethanopterin => 5,10-Methenyltetrahydromethanopterin. 5,10-Methylenetetrahydromethanopterin + NADP+ <=> 5,10-Methenyltetrahydromethanopterin + NADPH (R08059, EC 1.5.1.-). Catalysed by methylenetetrahydrofolate/methylenetetrahydromethanopterin dehydrogenase (NADP+): Nhal_3872; methylene-tetrahydromethanopterin dehydrogenase: Nhal_3874.
2-Phospho-D-glycerate <=> 3-Phospho-D-glycerate (R01518, EC 5.4.2.11, 5.4.2.12). Catalysed by 2,3-bisphosphoglycerate-dependent phosphoglycerate mutase: Nhal_1364; 2,3-bisphosphoglycerate-independent phosphoglycerate mutase: Nhal_0023; 2,3-bisphosphoglycerate-independent phosphoglycerate mutase: Nhal_1577.
Formate => CO2. Formate + NAD+ <=> H+ + CO2 + NADH (R00519, EC 1.17.1.9). Catalysed by formate dehydrogenase major subunit: Nhal_1619, Nhal_2431; formate dehydrogenase iron-sulfur subunit: Nhal_1618; formate dehydrogenase subunit gamma: Nhal_1615; formate dehydrogenase beta subunit: Nhal_2430.
Formylmethanofuran => Formate. Formylmethanofuran + H2O <=> Formate + Methanofuran (R08060, EC 1.2.7.12). Catalysed by formylmethanofuran dehydrogenase subunit A: Nhal_0014; formylmethanofuran dehydrogenase subunit B: Nhal_0015; formylmethanofuran dehydrogenase subunit C: Nhal_0012.
Pyruvate => Phosphoenolpyruvate. ATP + Pyruvate + H2O <=> AMP + Phosphoenolpyruvate + Orthophosphate (R00199, EC 2.7.9.2). Catalysed by pyruvate, water dikinase: Nhal_1563.
5,6,7,8-Tetrahydromethanopterin + Formaldehyde => 5,10-Methylenetetrahydromethanopterin. 5,6,7,8-Tetrahydromethanopterin + Formaldehyde <=> 5,10-Methylenetetrahydromethanopterin + H2O (R08058, EC 4.2.1.147). Catalysed by 5,6,7,8-tetrahydromethanopterin hydro-lyase: Nhal_3879.
N-Methyl-L-glutamate => Formaldehyde. N-Methyl-L-glutamate + Acceptor + H2O <=> L-Glutamate + Formaldehyde + Reduced acceptor (R00609, EC 1.5.99.5). Catalysed by methylglutamate dehydrogenase subunit A: Nhal_3491; methylglutamate dehydrogenase subunit B: Nhal_3490; methylglutamate dehydrogenase subunit C: Nhal_3489; methylglutamate dehydrogenase subunit D: Nhal_3488.

Modules complete in this genome
Serine biosynthesis, glycerate-3P => serine (M00020)
Methane oxidation, methanotroph, methane => formaldehyde (M00174)
